MapMan bin: RNA biosynthesis > RNA polymerase II-dependent transcription > transcription co-activation > MEDIATOR complex > head module
Species: Malus domestica
Database: MapMan bin assignment (PLAZA 5.0)
Identifier: 15.3.4.4.1
Parent bin: RNA biosynthesis > RNA polymerase II-dependent transcription > transcription co-activation > MEDIATOR complex
Child terms with annotated genes: RNA biosynthesis > RNA polymerase II-dependent transcription > transcription co-activation > MEDIATOR complex > head module > component MED6 (1); RNA biosynthesis > RNA polymerase II-dependent transcription > transcription co-activation > MEDIATOR complex > head module > component MED30 (2); RNA biosynthesis > RNA polymerase II-dependent transcription > transcription co-activation > MEDIATOR complex > head module > component MED8 (1); RNA biosynthesis > RNA polymerase II-dependent transcription > transcription co-activation > MEDIATOR complex > head module > component MED11 (1); RNA biosynthesis > RNA polymerase II-dependent transcription > transcription co-activation > MEDIATOR complex > head module > component MED17 (2); RNA biosynthesis > RNA polymerase II-dependent transcription > transcription co-activation > MEDIATOR complex > head module > component MED18 (2); RNA biosynthesis > RNA polymerase II-dependent transcription > transcription co-activation > MEDIATOR complex > head module > component MED19 (3); RNA biosynthesis > RNA polymerase II-dependent transcription > transcription co-activation > MEDIATOR complex > head module > component MED20 (3); RNA biosynthesis > RNA polymerase II-dependent transcription > transcription co-activation > MEDIATOR complex > head module > component MED22 (1); RNA biosynthesis > RNA polymerase II-dependent transcription > transcription co-activation > MEDIATOR complex > head module > component MED28 (2)

RNA biosynthesis > RNA polymerase II-dependent transcription > transcription co-activation > MEDIATOR complex > head module > component MED6 (1):
MD14G1079700

RNA biosynthesis > RNA polymerase II-dependent transcription > transcription co-activation > MEDIATOR complex > head module > component MED30 (2):
MD08G1006700, MD15G1005900

RNA biosynthesis > RNA polymerase II-dependent transcription > transcription co-activation > MEDIATOR complex > head module > component MED8 (1):
MD16G1227300

RNA biosynthesis > RNA polymerase II-dependent transcription > transcription co-activation > MEDIATOR complex > head module > component MED11 (1):
- MD10G1088300

RNA biosynthesis > RNA polymerase II-dependent transcription > transcription co-activation > MEDIATOR complex > head module > component MED17 (2):
MD02G1034800, MD15G1175600

RNA biosynthesis > RNA polymerase II-dependent transcription > transcription co-activation > MEDIATOR complex > head module > component MED18 (2):
- MD08G1183200
- MD15G1369800

RNA biosynthesis > RNA polymerase II-dependent transcription > transcription co-activation > MEDIATOR complex > head module > component MED19 (3):
MD10G1146700 MD05G1152100 MD10G1256400

RNA biosynthesis > RNA polymerase II-dependent transcription > transcription co-activation > MEDIATOR complex > head module > component MED20 (3):
MD15G1215700, MD15G1215800, MD02G1088400

RNA biosynthesis > RNA polymerase II-dependent transcription > transcription co-activation > MEDIATOR complex > head module > component MED22 (1):
MD02G1009700

RNA biosynthesis > RNA polymerase II-dependent transcription > transcription co-activation > MEDIATOR complex > head module > component MED28 (2):
MD10G1102600, MD05G1096300
